Organism: Cucumis sativus L.
Source: MapMan bin assignment (PLAZA 5.0)

De novo (2):
CsaV3_2G007730, CsaV3_4G005740

Salvage (1):
CsaV3_3G007870

MapMan bin: Carbohydrate metabolism > nucleotide sugar biosynthesis > GDP-L-fucose biosynthesis
Identifier: 3.13.2
Parent bin: Carbohydrate metabolism > nucleotide sugar biosynthesis
Child terms with annotated genes: Carbohydrate metabolism > nucleotide sugar biosynthesis > GDP-L-fucose biosynthesis > de novo biosynthesis (2); Carbohydrate metabolism > nucleotide sugar biosynthesis > GDP-L-fucose biosynthesis > salvage biosynthesis (1)
